1-deoxy-D-xylulose 5-phosphate biosynthesis in Mycolicibacterium gilvum Spyr1

Class: Metabolic intermediate biosynthesis. Proteins placed by automatic annotation (unreviewed entries).

Sub-pathway: 1-deoxy-D-xylulose 5-phosphate from D-glyceraldehyde 3-phosphate and pyruvate
Step 1 of 1: 1-deoxy-D-xylulose-5-phosphate synthase (EC 2.2.1.7). Genes: dxs (Mspyr1_32680, E6TEP6)
  D-glyceraldehyde 3-phosphate + pyruvate + H(+) = 1-deoxy-D-xylulose 5-phosphate + CO2 [RHEA:12605]
